Organism: Brachypodium distachyon
Source: MapMan bin assignment (PLAZA 5.0)

Genes assigned to this bin (2):
- LOC100837180 (V-type proton ATPase catalytic subunit A)
- LOC100842214 (V-type proton ATPase catalytic subunit A)

MapMan bin: Solute transport > primary active transport > V-type ATPase complex > peripheral V1 subcomplex > subunit A
Identifier: 24.1.1.2.1
Parent bin: Solute transport > primary active transport > V-type ATPase complex > peripheral V1 subcomplex
